Organism: Linum usitatissimum
Source: PlantRegMap
Method: promoter scan with the factor's binding motif, no further support

Genes with the motif in their promoter (374):
Lus10000041.g Lus10000595.g Lus10000688.g Lus10000704.g Lus10000722.g Lus10000723.g Lus10000920.g Lus10000943.g Lus10001043.g Lus10001096.g Lus10001097.g Lus10001177.g Lus10001295.g Lus10001556.g Lus10001829.g Lus10002163.g Lus10002225.g Lus10002226.g Lus10002264.g Lus10002448.g Lus10002599.g Lus10002611.g Lus10002640.g Lus10002701.g Lus10002723.g
Lus10002843.g Lus10002877.g Lus10002933.g Lus10002962.g Lus10003000.g Lus10003046.g Lus10003154.g Lus10003399.g Lus10003469.g Lus10003770.g Lus10003799.g Lus10003884.g Lus10003939.g Lus10004008.g Lus10004069.g Lus10004117.g Lus10004183.g Lus10004241.g Lus10004279.g Lus10004486.g Lus10004499.g Lus10004824.g Lus10004955.g Lus10004988.g Lus10005178.g
Lus10005219.g Lus10005352.g Lus10005383.g Lus10005406.g Lus10005522.g Lus10005596.g Lus10005655.g Lus10005662.g Lus10005861.g Lus10005907.g Lus10005925.g Lus10006121.g Lus10006164.g Lus10006612.g Lus10006843.g Lus10006846.g Lus10006899.g Lus10006916.g Lus10007005.g Lus10007270.g Lus10007313.g Lus10007378.g Lus10007627.g Lus10007798.g Lus10007868.g
Lus10007869.g Lus10007905.g Lus10007956.g Lus10008325.g Lus10008404.g Lus10008499.g Lus10008537.g Lus10008638.g Lus10008728.g Lus10008779.g Lus10008912.g Lus10008926.g Lus10008995.g Lus10008999.g Lus10009104.g Lus10009302.g Lus10009360.g Lus10009528.g Lus10009586.g Lus10009684.g Lus10009798.g Lus10010061.g Lus10010206.g Lus10010553.g Lus10010785.g
Lus10010999.g Lus10011059.g Lus10011215.g Lus10011259.g Lus10011417.g Lus10011576.g Lus10011595.g Lus10011621.g Lus10011710.g Lus10011758.g Lus10012244.g Lus10012455.g Lus10012699.g Lus10012701.g Lus10012764.g Lus10012836.g Lus10012844.g Lus10012947.g Lus10012962.g Lus10013034.g Lus10013237.g Lus10013337.g Lus10013489.g Lus10013609.g Lus10013669.g
Lus10014004.g Lus10014073.g Lus10014120.g Lus10014176.g Lus10014180.g Lus10014386.g Lus10014541.g Lus10014989.g Lus10015022.g Lus10015104.g Lus10015139.g Lus10015190.g Lus10015427.g Lus10015455.g Lus10015692.g Lus10015982.g Lus10016205.g Lus10016217.g Lus10016234.g Lus10016266.g Lus10016285.g Lus10016289.g Lus10016456.g Lus10016460.g Lus10016517.g
Lus10016574.g Lus10016575.g Lus10016799.g Lus10016851.g Lus10017117.g Lus10017280.g Lus10017407.g Lus10017907.g Lus10017977.g Lus10018040.g Lus10018239.g Lus10018335.g Lus10018368.g Lus10018372.g Lus10018417.g Lus10018427.g Lus10018475.g Lus10018594.g Lus10018595.g Lus10018628.g Lus10018714.g Lus10018797.g Lus10018852.g Lus10018942.g Lus10019104.g
Lus10019408.g Lus10019419.g Lus10019472.g Lus10020071.g Lus10020254.g Lus10020384.g Lus10020426.g Lus10020672.g Lus10020749.g Lus10020796.g Lus10021472.g Lus10021473.g Lus10021515.g Lus10021625.g Lus10021907.g Lus10022154.g Lus10022236.g Lus10022363.g Lus10022398.g Lus10022616.g Lus10022683.g Lus10022706.g Lus10022737.g Lus10023190.g Lus10023321.g
Lus10023417.g Lus10023580.g Lus10023679.g Lus10023791.g Lus10023899.g Lus10023902.g Lus10023906.g Lus10023908.g Lus10024013.g Lus10024107.g Lus10024113.g Lus10024153.g Lus10024294.g Lus10024303.g Lus10024307.g Lus10024522.g Lus10024557.g Lus10024600.g Lus10024622.g Lus10024642.g Lus10024650.g Lus10024730.g Lus10024787.g Lus10024874.g Lus10025066.g
Lus10025090.g Lus10025265.g Lus10025360.g Lus10025676.g Lus10025736.g Lus10025815.g Lus10026019.g Lus10026403.g Lus10026725.g Lus10027110.g Lus10027386.g Lus10027493.g Lus10027778.g Lus10027979.g Lus10028190.g Lus10028214.g Lus10028546.g Lus10028616.g Lus10028730.g Lus10028901.g Lus10028935.g Lus10029162.g Lus10029262.g Lus10029329.g Lus10029339.g
Lus10029468.g Lus10029603.g Lus10029692.g Lus10029707.g Lus10029873.g Lus10030075.g Lus10030334.g Lus10030492.g Lus10030587.g Lus10030700.g Lus10030757.g Lus10031030.g Lus10031033.g Lus10031034.g Lus10031105.g Lus10031121.g Lus10031239.g Lus10031539.g Lus10031654.g Lus10031667.g Lus10031686.g Lus10031700.g Lus10031726.g Lus10031757.g Lus10031810.g
Lus10032024.g Lus10032106.g Lus10032145.g Lus10032237.g Lus10032309.g Lus10032411.g Lus10032611.g Lus10032754.g Lus10032844.g Lus10032873.g Lus10032971.g Lus10032986.g Lus10032987.g Lus10033142.g Lus10033193.g Lus10033422.g Lus10033737.g Lus10034010.g Lus10034100.g Lus10034150.g Lus10034247.g Lus10034531.g Lus10034870.g Lus10034886.g Lus10034954.g
Lus10034965.g Lus10035194.g Lus10035380.g Lus10035381.g Lus10035586.g Lus10035597.g Lus10035767.g Lus10036051.g Lus10036087.g Lus10036226.g Lus10036263.g Lus10036579.g Lus10036664.g Lus10036722.g Lus10036723.g Lus10037113.g Lus10037476.g Lus10037661.g Lus10037698.g Lus10037723.g Lus10038058.g Lus10038082.g Lus10038117.g Lus10038126.g Lus10038300.g
Lus10038490.g Lus10038846.g Lus10038866.g Lus10038869.g Lus10039143.g Lus10039364.g Lus10039517.g Lus10039527.g Lus10039567.g Lus10039585.g Lus10039658.g Lus10039677.g Lus10039752.g Lus10039787.g Lus10039829.g Lus10039835.g Lus10039956.g Lus10040017.g Lus10040465.g Lus10040466.g Lus10040624.g Lus10040725.g Lus10040884.g Lus10040955.g Lus10041082.g
Lus10041351.g Lus10041547.g Lus10041605.g Lus10041607.g Lus10041613.g Lus10041647.g Lus10041969.g Lus10042036.g Lus10042075.g Lus10042151.g Lus10042223.g Lus10042247.g Lus10042307.g Lus10042308.g Lus10042314.g Lus10042599.g Lus10042731.g Lus10042745.g Lus10042893.g Lus10043095.g Lus10043139.g Lus10043265.g Lus10043369.g Lus10043433.g

Regulon: Lus10035679.g targets
